Organism: Glycine soja

Inferred computationally, by protein orthology, from the curated rice pathway; names of forms and residue numbers follow that pathway's proteins.

Steps in order:

Reaction 1: Phenylalanine ammonia-lyase
Inputs: L-Phe
Outputs: NH3 + trans-cinnamate
Location: cytosol
Catalyst: Homologues of phenylalanine ammonia-lyase (LOC_OS04G43760.1), phenylalanine ammonia-lyase activity (EC 4.3.1.24)
Where:
  L-Phe = L-phenylalanine zwitterion
  trans-cinnamate = trans-cinnamic acid
  Homologues of phenylalanine ammonia-lyase (LOC_OS04G43760.1) = any of LOC114371207, LOC114407086, LOC114403853, LOC114402244, LOC114399496, LOC114371946, LOC114382723, LOC114407085
Follows, from another pathway: aromatic amino acid transferase
Next: step 2

Reaction 2: Trans-cinnamate 4-monooxygenase
Inputs: trans-cinnamate + O2 + NADPH + H+
Outputs: H2O + NADP+ + 4-coumarate
Location: cytosol
Catalyst: Homologues of cytochrome P450 (LOC_OS05G25640.1), trans-cinnamate 4-monooxygenase activity (EC 1.14.14.91)
Where:
  4-coumarate = trans-4-coumaric acid
  Homologues of cytochrome P450 (LOC_OS05G25640.1) = any of LOC114397278, LOC114385043

Participating genes (10): LOC114371207, LOC114371946, LOC114382723, LOC114385043, LOC114397278, LOC114399496, LOC114402244, LOC114403853, LOC114407085, LOC114407086

Pathway: Phenylpropanoid biosynthesis, initial reactions
Plant Reactome R-GSO-1119582; GO: coumarin biosynthetic process (GO:0009805)

Parent pathway: Secondary metabolism